Pathway: Sulfur relay system - Andreesenella formicacetica
KEGG pathway cfm04122
Organism: Andreesenella formicacetica (Prokaryotes > Bacteria > Clostridia > Andreesenella)
The steps and any description are KEGG's general ones. This genome's genes are matched to them by orthology.
Class: Genetic Information Processing > Folding, sorting and degradation

Ubiquitin and ubiquitin-like proteins (Ubls) are signalling messengers that control many cellular functions, such as cell proliferation, apoptosis, and DNA repair. It is suggested that Ub-protein modification evolved from prokaryotic sulfurtransfer systems. Molybdenum cofactor (Moco) and thiamin are sulfur-containing cofactors whose biosynthesis includes a key sulfur transfer step that uses unique sulfur carrier proteins, MoaD and ThiS. Ubiquitin, MoaD, and ThiS are all structurally related proteins whose C-termini are activated through adenylation by homologous E1-like enzymes. s2T biosynthesis may share similar chemistry with Moco and thiamin synthesis. In Saccharomyces cerevisiae, Urm1 and Uba4 function as part of a ubl protein conjugation system, though they have sequence homology to bacterial sulfur-transfer enzymes and the ability to function in sulfur transfer.

## Interactions and regulation (reference wiring, genes placed by orthology)
* BJL90_13375 [iscS]/BJL90_14700 [iscS]/BJL90_20750 [iscS] activates BJL90_10480 [tusA].
* BJL90_04435 [moaD] binds BJL90_05800 [moeB]/BJL90_11975 [moeB]/BJL90_04565 [moeB].
* BJL90_19350 [ynjE] is linked to BJL90_13375 [iscS]/BJL90_14700 [iscS]/BJL90_20750 [iscS] (relation type not given).
* BJL90_13375 [iscS]/BJL90_14700 [iscS]/BJL90_20750 [iscS] activates BJL90_05800 [moeB]/BJL90_11975 [moeB]/BJL90_04565 [moeB].
* BJL90_13375 [iscS]/BJL90_14700 [iscS]/BJL90_20750 [iscS] activates BJL90_13380 [thiI].
* BJL90_13380 [thiI] binds BJL90_04605 [thiF].
* BJL90_04610 [thiS] group (BJL90_04610 [thiS], BJL90_04735 [thiS], BJL90_19530 [thiS], BJL90_11970 [thiS]) activates BJL90_04605 [thiF].

## Genes
* BJL90_13375: cysteine desulfurase NifS [K04487; EC 2.8.1.7]
* BJL90_14700: cysteine desulfurase NifS [K04487; EC 2.8.1.7]
* BJL90_20750: cysteine desulfurase NifS [K04487; EC 2.8.1.7]
* BJL90_10480: preprotein translocase subunit TatB [K04085; EC 2.8.1.-]
* BJL90_14710: tRNA 2-thiouridine(34) synthase MnmA [K00566; EC 2.8.1.13]
* BJL90_10630: tRNA 2-thiouridine(34) synthase MnmA [K00566; EC 2.8.1.13]
* BJL90_01735: cyclic pyranopterin phosphate synthase MoaA [K03639; EC 4.1.99.22]
* BJL90_04435: molybdopterin synthase sulfur carrier subunit [K03636]
* BJL90_19350: thiosulfate sulfurtransferase [K21028; EC 2.8.1.11]
* BJL90_05800: hypothetical protein [K21029; EC 2.7.7.80]
* BJL90_11975: adenylyltransferase [K21029; EC 2.7.7.80]
* BJL90_04565: molybdopterin biosynthesis protein MoeB [K21029; EC 2.7.7.80]
* BJL90_13385: molybdenum cofactor biosynthesis protein C [K03637; EC 4.6.1.17]
* BJL90_13390: molybdenum cofactor biosynthesis protein [K03831; EC 2.7.7.75]
* BJL90_13380: tRNA 4-thiouridine(8) synthase ThiI [K03151; EC 2.8.1.4]
* BJL90_04610: thiamine biosynthesis protein ThiS [K03154]
* BJL90_04735: thiamine biosynthesis protein ThiS [K03154]
* BJL90_19530: thiamine biosynthesis protein ThiS [K03154]
* BJL90_11970: thiamine biosynthesis protein ThiS [K03154]
* BJL90_04605: thiamine biosynthesis protein ThiF [K03148; EC 2.7.7.73]
* BJL90_11980: hypothetical protein [K21140; EC 3.13.1.6]
